Organism: Bacteroides stercoris. Proteins placed by automatic annotation (unreviewed entries).

Sub-pathway: UMP from uridine
Step 1 of 1: uridine/cytidine kinase (EC 2.7.1.48). Genes: udk (AA415_00594, A0A108TC42)
  cytidine + ATP = CMP + ADP + H(+) [RHEA:24674]
  uridine + ATP = UMP + ADP + H(+) [RHEA:16825]

Pathway: UMP biosynthesis via salvage pathway (pyrimidine metabolism) in Bacteroides stercoris.
